Organism: Chlamydomonas reinhardtii
Source: MapMan bin assignment (PLAZA 5.0)

Large subunit (1):
- CHLRE_14g625200v5 (uncharacterized protein)

Small subunit (1):
CHLRE_10g424150v5

MapMan bin: RNA biosynthesis > RNA polymerase II-dependent transcription > transcription initiation > TFIIa basal transcription factor heterodimer
Identifier: 15.3.3.1
Parent bin: RNA biosynthesis > RNA polymerase II-dependent transcription > transcription initiation
Child terms with annotated genes: RNA biosynthesis > RNA polymerase II-dependent transcription > transcription initiation > TFIIa basal transcription factor heterodimer > large subunit (1); RNA biosynthesis > RNA polymerase II-dependent transcription > transcription initiation > TFIIa basal transcription factor heterodimer > small subunit (1)
